EMBL GEMs Ignatzschineria larvae DSM 13226: Histidine metabolism
Organism: Ignatzschineria larvae DSM 13226
14 reactions and 14 genes.
The model file names no subsystems; reactions are grouped by the subsystem or pathway that their identifiers have in BiGG, VMH, KEGG or MetaCyc, so a group may be only a fragment of its pathway.

1. Allantoate amidinohydrolase  reversible, EC 3.5.3.4
   Allantoate + H2O <-> (-)-Ureidoglycolate + Urea  (cytosol)
   Genes: WP_026879557.1

2. Imidazoleglycerol-phosphate dehydratase, EC 4.2.1.19
   D-erythro-1-(Imidazol-4-yl)glycerol 3-phosphate -> H2O + 3-(Imidazol-4-yl)-2-oxopropyl phosphate  (cytosol)
   Genes: WP_026878709.1

3. Histidinol-phosphate transaminase, EC 2.6.1.9
   L-Glutamate + 3-(Imidazol-4-yl)-2-oxopropyl phosphate -> 2-Oxoglutarate + L-Histidinol phosphate  (cytosol)
   Genes: WP_084331464.1

4. Histidinol-phosphatase, EC 3.1.3.15
   H2O + L-Histidinol phosphate -> L-Histidinol + Phosphate  (cytosol)
   Genes: WP_026878709.1 or WP_026879357.1 or WP_084331531.1

5. Histidinol dehydrogenase, EC 1.1.1.23
   H2O + L-Histidinol + 2 Nicotinamide adenine dinucleotide -> 3 H+ + L-Histidine + 2 Nicotinamide adenine dinucleotide - reduced  (cytosol)
   Genes: WP_026878707.1

6. Histidase r, EC 4.3.1.3
   L-Histidine -> Ammonium + Urocanate  (cytosol)
   Genes: WP_026878586.1

7. Urocanase, EC 4.2.1.49
   H2O + Urocanate -> 4-Imidazolone-5-propanoate  (cytosol)
   Genes: WP_026878589.1

8. Imidazolonepropionase, EC 3.5.2.7
   H2O + 4-Imidazolone-5-propanoate -> H+ + N-Formimidoyl-L-glutamate  (cytosol)
   Genes: WP_026878588.1

9. Formimidoylglutamase, EC 3.5.3.8
   H+ + H2O + N-Formimidoyl-L-glutamate -> L-Glutamate + Formamide  (cytosol)
   Genes: WP_026878587.1

10. Phosphoribosylpyrophosphate synthetase, EC 2.7.6.1
   ATP + Alpha-D-Ribose 5-phosphate <-> AMP + H+ + 5-Phospho-alpha-D-ribose 1-diphosphate  (cytosol)
   Genes: WP_034855488.1

11. ATP phosphoribosyltransferase, EC 2.4.2.17
   ATP + 5-Phospho-alpha-D-ribose 1-diphosphate -> Diphosphate + 1-(5-Phosphoribosyl)-ATP  (cytosol)
   Genes: WP_026878706.1

12. Phosphoribosyl-ATP pyrophosphatase, EC 3.6.1.31
   H2O + 1-(5-Phosphoribosyl)-ATP -> H+ + Diphosphate + 1-(5-Phosphoribosyl)-AMP  (cytosol)
   Genes: WP_034855534.1

13. Phosphoribosyl-AMP cyclohydrolase, EC 3.5.4.19
   H2O + 1-(5-Phosphoribosyl)-AMP -> 1-(5-Phosphoribosyl)-5-[(5-phosphoribosylamino)methylideneamino]imidazole-4-carboxamide  (cytosol)
   Genes: WP_034855534.1

14. 1-(5-phosphoribosyl)-5-[(5-phosphoribosylamino)methylideneamino)imidazole-4-carboxamide isomerase, EC 5.3.1.16
   1-(5-Phosphoribosyl)-5-[(5-phosphoribosylamino)methylideneamino]imidazole-4-carboxamide <-> 5-[(5-phospho-1-deoxyribulos-1-ylamino)methylideneamino]-1-(5-phosphoribosyl)imidazole-4-carboxamide  (cytosol)
   Genes: WP_026878710.1